Protein glycosylation in Herbiconiux ginsengi

Class: Protein modification. Proteins placed by automatic annotation (unreviewed entries).

Other members. Genes: SAMN05216554_2986 (A0A1H3RQS8)
